A KEGG organism pathway
Organism: Methylacidimicrobium sp. AP8 (Prokaryotes > Bacteria > Verrucomicrobiota > Methylacidimicrobium)
Derived from the reference map by orthology, which does not show that the pathway is active here.

Reactions
  5-Aminopentanoate <=> 5-Oxopentanoate. 5-Aminopentanoate + 2-Oxoglutarate <=> 5-Oxopentanoate + L-Glutamate (R02274, EC 2.6.1.48). Catalysed by 4-aminobutyrate aminotransferase / (S)-3-amino-2-methylpropionate transaminase / 5-aminovalerate transaminase: MTHMO_1743.
  5-Oxopentanoate <=> Glutarate. 5-Oxopentanoate + NAD+ + H2O <=> Glutarate + NADH + H+ (R02401, EC 1.2.1.20). Catalysed by succinate-semialdehyde dehydrogenase / glutarate-semialdehyde dehydrogenase: davD (MTHMO_0498).
  [Dihydrolipoyllysine-residue succinyltransferase] S-glutaryldihydrolipoyllysine => Glutaryl-CoA. Glutaryl-CoA + Enzyme N6-(dihydrolipoyl)lysine <=> CoA + [Dihydrolipoyllysine-residue succinyltransferase] S-glutaryldihydrolipoyllysine (R02571, EC 2.3.1.61). Catalysed by 2-oxoglutarate dehydrogenase E2 component (dihydrolipoamide succinyltransferase): sucB (MTHMO_2228).
  Enzyme N6-(dihydrolipoyl)lysine => Enzyme N6-(lipoyl)lysine. Enzyme N6-(dihydrolipoyl)lysine + NAD+ <=> Enzyme N6-(lipoyl)lysine + NADH + H+ (R07618, EC 1.8.1.4). Catalysed by dihydrolipoyl dehydrogenase: MTHMO_1578, lpd (MTHMO_1753), MTHMO_2227.
  L-Lysine <=> (3S)-3,6-Diaminohexanoate (R00461, EC 5.4.3.2). Catalysed by lysine 2,3-aminomutase: MTHMO_0025.

The pathway described above: Lysine degradation - Methylacidimicrobium sp. AP8
KEGG pathway meap00310
Class: Metabolism > Amino acid metabolism
